Cell wall organisation > pectin > rhamnogalacturonan I > modification and degradation > glycosyltransferase (MUCI70)
Fragaria vesca, MapMan bin assignment (PLAZA 5.0)

Identifier: 21.3.2.2.5
Parent bin: Cell wall organisation > pectin > rhamnogalacturonan I > modification and degradation

Genes assigned to this bin (1):
- FvH4_3g09110
